Photosynthesis > photophosphorylation > photosystem II > photosynthetic acclimation > regulatory phosphorylation > protein kinase (STN7)
Setaria italica, MapMan bin assignment (PLAZA 5.0)

Identifier: 1.1.1.5.1.1
Parent bin: Photosynthesis > photophosphorylation > photosystem II > photosynthetic acclimation > regulatory phosphorylation

Genes assigned to this bin (1):
- Seita.3G158600
